Organism: Xenopus tropicalis

Ligands in cell-cell communication lists:
- tafa1: listed by ConnectomeDB2025; inferred from the human pair; PMID 29799787

Receptor: gpr160